A KEGG organism pathway
Organism: Apis florea (little honeybee) (Eukaryotes > Animals > Insects > Hymenoptera)
Derived from the reference map by orthology, which does not show that the pathway is active here.

[Interactions and regulation (reference wiring, genes placed by orthology)]
LOC100870746 activates the complex of RpL40/RpS27A/100872946 [UBB_C] + Marf group (Marf, Miro, Tom70, 100866768 [FKBP8]) by ubiquitination.
Smurf activates the complex of RpL40/RpS27A/100872946 [UBB_C] + Marf group by ubiquitination.
100872160 [MARCH5] activates the complex of RpL40/RpS27A/100872946 [UBB_C] + Marf group by ubiquitination.
The complex of Pink1 + 100866374 [TOM40]/105735655 [TOM40] + Tom70 + Tom20 + Tom7 activates 116414966 [SIAH1], ari-1 and Atg6.
The complex of Pink1 + 100866374 [TOM40]/105735655 [TOM40] + Tom70 + Tom20 + Tom7 activates park by phosphorylation.
ari-1 activates the complex of RpL40/RpS27A/100872946 [UBB_C] + Marf group by ubiquitination.
116414966 [SIAH1] activates the complex of RpL40/RpS27A/100872946 [UBB_C] + Marf group by ubiquitination.
park activates the complex of RpL40/RpS27A/100872946 [UBB_C] + Marf group by ubiquitination.
park inhibits Marf.
Marf binds Opa1.
Pink1 activates LOC100870715 by phosphorylation.
LOC100870715 inhibits LOC100864357/LOC100864478.
LOC100864357/LOC100864478 inhibits 100871193 [FUNDC1] by dephosphorylation.
100871193 [FUNDC1] binds Atg8a/100870690 [MAP1LC].
HUWE1 activates the complex of RpL40/RpS27A/100872946 [UBB_C] + Marf group by ubiquitination.
Mul1 activates the complex of RpL40/RpS27A/100872946 [UBB_C] + Marf group by ubiquitination.
IKKepsilon activates ref(2)P by phosphorylation.
ref(2)P binds Atg8a/100870690 [MAP1LC].
LOC100869435 activates park.
100871895 [USP30] inhibits Marf group.
Marf group binds ref(2)P.
CkIIalpha/CkIIbeta inhibits 100871193 [FUNDC1] by phosphorylation.
Src64B inhibits 100871193 [FUNDC1] by phosphorylation.
BNIP3/116414825 [BNIP3] binds Atg8a/100870690 [MAP1LC].
LOC100868762 activates eIF2alpha by phosphorylation.
eIF2alpha activates crc.
crc induces expression of park.
Ras85D/Ras64B/100863921 [MRAS] indirectly activates sima.
sima induces expression of BNIP3/116414825 [BNIP3].
bsk activates Jra by phosphorylation.
100866768 [FKBP8] binds Atg8a/100870690 [MAP1LC].
Mul1 binds Atg8a/100870690 [MAP1LC].
100863743 [SAM50] binds Atg8a/100870690 [MAP1LC].
Phb2 binds Atg8a/100870690 [MAP1LC].
Rabex-5 activates Rab5.
The complex of Mon1 + Ccz1 activates Rab7.
Fis1 activates Tbc1d15-17.
Tbc1d15-17 activates Rab7.

[Genes]
RpL40 (100870448): ubiquitin-large subunit ribosomal protein L40e [K02927]
RpS27A (100863554): ubiquitin-small subunit ribosomal protein S27Ae [K02977]
CkIIalpha (100872332): casein kinase II subunit alpha isoform X1 [K03097; EC 2.7.11.1]
CkIIbeta (100871795): casein kinase II subunit beta isoform X2 [K03115]
eIF2alpha (100870691): translation initiation factor 2 subunit 1 [K03237]
crc (100866066): cyclic AMP-dependent transcription factor ATF-4 [K04374]
bsk (100872795): stress-activated protein kinase JNK isoform X1 [K04440; EC 2.7.11.24]
Jra (100872357): transcription factor AP-1 [K04448]
116414966: E3 ubiquitin-protein ligase Siah1-like [K04506; EC 2.3.2.27]
park (100868963): E3 ubiquitin-protein ligase parkin [K04556; EC 2.3.2.31]
LOC100870715 (100870715): uncharacterized protein LOC100870715 [K04570]
Smurf (100865131): E3 ubiquitin-protein ligase SMURF2 isoform X2 [K04678; EC 2.3.2.26]
IKKepsilon (100865462): inhibitor of nuclear factor kappa-B kinase subunit epsilon [K05410; EC 2.7.11.10]
Pink1 (100866031): serine/threonine-protein kinase PINK1, mitochondrial [K05688; EC 2.7.11.1]
Src64B (100867883): tyrosine-protein kinase Src64B isoform X2 [K05704; EC 2.7.10.2]
Marf (100865899): mitofusin 2 [K06030; EC 3.6.5.-]
100863743: sorting and assembly machinery component 50 homolog [K07277]
Ras85D (100868503): ras-like protein 1 [K07827]
Ras64B (100869470): Ras-related protein R-Ras2 [K07830]
100863921: Ras-related protein M-Ras [K07831]
Miro (100866255): mitochondrial Rho GTPase 1 [K07870; EC 3.6.5.-]
Rab5 (100869671): Ras-related protein Rab-5B [K07888]
Rab7 (100869721): Ras-related protein Rab-7A [K07897; EC 3.6.5.2]
sima (100869559): hypoxia-inducible factor 1 alpha [K08268]
Atg6 (100870997): beclin [K08334]
Atg8a (100863223): gamma-aminobutyric acid receptor-associated protein [K08341]
100872946: polyubiquitin [K08770]
LOC100868762 (100868762): LOW QUALITY PROTEIN: eukaryotic translation initiation factor 2-alpha kinase [K08860; EC 2.7.11.1]
foxo (100867766): LOW QUALITY PROTEIN: forkhead box protein O [K09408]
100866768: peptidyl-prolyl cis-trans isomerase FKBP8 isoform X1 [K09574; EC 5.2.1.8]
100870690: microtubule-associated protein 1 light chain [K10435]
HUWE1 (100866786): LOW QUALITY PROTEIN: E3 ubiquitin-protein ligase HUWE1 [K10592; EC 2.3.2.26]
LOC100870746 (100870746): E3 ubiquitin-protein ligase AMFR [K10636; EC 2.3.2.36]
100872160: E3 ubiquitin-protein ligase MARCH5 isoform X2 [K10660; EC 2.3.2.27]
100866374: mitochondrial import receptor subunit TOM40 homolog 1 [K11518]
105735655: mitochondrial import receptor subunit TOM40 homolog 1-like [K11518]
LOC100869435 (100869435): ubiquitin carboxyl-terminal hydrolase 8 isoform X1 [K11839; EC 3.4.19.12]
100871895: ubiquitin carboxyl-terminal hydrolase 30 [K11851; EC 3.4.19.12]
ari-1 (100867377): potential E3 ubiquitin-protein ligase ariadne-1 [K11968; EC 2.3.2.31]
TER94 (100872366): LOW QUALITY PROTEIN: transitional endoplasmic reticulum ATPase TER94 [K13525]
ref(2)P (100870200): sequestosome 1 [K14381]
BNIP3 (100865128): BCL2/adenovirus E1B 19 kDa protein-interacting protein 3 [K15464]
116414825: uncharacterized protein LOC116414825 [K15464]
LOC100864357 (100864357): serine/threonine-protein phosphatase PGAM5, mitochondrial isoform X1 [K15637; EC 3.1.3.16]
LOC100864478 (100864478): serine/threonine-protein phosphatase PGAM5, mitochondrial [K15637; EC 3.1.3.16]
Mul1 (100868263): mitochondrial E3 ubiquitin protein ligase 1 [K15688; EC 2.3.2.27]
Opa1 (100872178): dynamin-like 120 kDa protein, mitochondrial isoform X1 [K17079; EC 3.6.5.5]
Phb2 (100864960): prohibitin 2 [K17081]
Tom70 (100866806): mitochondrial import receptor subunit TOM70 [K17768]
Tom20 (100867969): mitochondrial import receptor subunit TOM20 homolog [K17770]
Tom7 (100871191): mitochondrial import receptor subunit TOM7 homolog [K17771]
Atg9 (100863608): autophagy-related protein 9 [K17907]
Fis1 (100867621): mitochondrial fission 1 protein [K17969]
100871193: FUN14 domain-containing protein 1 [K17986]
Rabex-5 (100872488): Rab5 GDP/GTP exchange factor [K20131]
Tbc1d15-17 (100864180): TBC1 domain family member 15 [K20168]
Mon1 (100869358): vacuolar fusion protein MON1 [K20195]
Ccz1 (100871457): vacuolar fusion protein CCZ1, animal type [K27045]

This pathway is Mitophagy - animal - Apis florea (little honeybee).
KEGG pathway aflr04137
Class: Cellular Processes > Transport and catabolism
